S-adenosyl-L-methionine biosynthesis in Kineobactrum salinum

Class: Amino-acid biosynthesis. Proteins placed by automatic annotation (unreviewed entries).

Sub-pathway: S-adenosyl-L-methionine from L-methionine
Step 1 of 1: methionine adenosyltransferase (EC 2.5.1.6). Genes: metK (G3T16_09000, A0A6C0U0G8)
  L-methionine + ATP + H2O = S-adenosyl-L-methionine + phosphate + diphosphate [RHEA:21080]
